Organism: Lonicera japonica
Source: MapMan bin assignment (PLAZA 5.0)

Genes assigned to this bin (1):
- Lj5C60T11

MapMan bin: RNA processing > organelle machinery > pre-mRNA splicing > mitochondrial RNA splicing > group-II intron splicing > splicing factor (MISF68)
Identifier: 16.11.4.2.1.11
Parent bin: RNA processing > organelle machinery > pre-mRNA splicing > mitochondrial RNA splicing > group-II intron splicing
